Pathway: Fatty acid degradation - Synechocystis sp. PCC 6803
KEGG pathway syn00071
Organism: Synechocystis sp. PCC 6803 (Prokaryotes > Bacteria > Cyanobacteriota > Synechocystis)
Derived from the reference map by orthology, which does not show that the pathway is active here.
Class: Metabolism > Lipid metabolism

Reactions
* 3-Oxohexanoyl-CoA <=> Butanoyl-CoA + Acetyl-CoA. Acetyl-CoA + Butanoyl-CoA <=> CoA + 3-Oxohexanoyl-CoA (R01177, EC 2.3.1.9). Catalysed by acetyl-CoA C-acetyltransferase: thl (slr1993).
* Acetoacetyl-CoA <=> Acetyl-CoA. 2 Acetyl-CoA <=> CoA + Acetoacetyl-CoA (R00238, EC 2.3.1.9). Catalysed by acetyl-CoA C-acetyltransferase: thl.
* Hexadecanoic acid <=> Palmitoyl-CoA. ATP + Hexadecanoic acid + CoA <=> AMP + Palmitoyl-CoA + Diphosphate (R01280, EC 6.2.1.3). Catalysed by long-chain-fatty-acid---CoA ligase: slr1609.
* Primary alcohol <=> Aldehyde. Primary alcohol + NAD+ <=> Aldehyde + NADH + H+ (R00623, EC 1.1.1.1). Catalysed by S-(hydroxymethyl)glutathione dehydrogenase / alcohol dehydrogenase: sll0990.
* Aldehyde <=> Fatty acid. Aldehyde + NAD+ + H2O <=> Fatty acid + NADH + H+ (R00631, EC 1.2.1.3). Catalysed by aldehyde dehydrogenase (NAD+): slr0091.

Modules complete in this genome
* beta-Oxidation, acyl-CoA synthesis (M00086)
